Lipoprotein biosynthesis (signal peptide cleavage) in Aidingimonas halophila

Class: Protein modification. Proteins placed by automatic annotation (unreviewed entries).

Other members. Genes: lspA (SAMN05443545_11220, A0A1H3HK37)
